Peptidyl-diphthamide biosynthesis in Aspergillus luchuensis

Class: Protein modification. Proteins placed by automatic annotation (unreviewed entries).

Member: 2-(3-amino-3-carboxypropyl)histidine synthase (EC 2.5.1.108). Genes: DPH1 (AKAW2_21229S, A0A146FKP0)
  L-histidyl-[translation elongation factor 2] + S-adenosyl-L-methionine = 2-[(3S)-amino-3-carboxypropyl]-L-histidyl-[translation elongation factor 2] + S-methyl-5'-thioadenosine + H(+) [RHEA:36783]
Member: diphthine methyl ester synthase (EC 2.1.1.314). Genes: DPH5 (AKAW2_30367S, A0A146FT47)
  2-[(3S)-amino-3-carboxypropyl]-L-histidyl-[translation elongation factor 2] + 4 S-adenosyl-L-methionine = diphthine methyl ester-[translation elongation factor 2] + 4 S-adenosyl-L-homocysteine + 3 H(+) [RHEA:42652]
Member. Genes: DPH3 (AKAW2_51580S, A0A7R8A022)
  2 [3Fe-4S](0)-[protein] + 2 Fe(2+)-[Dph3] + NADH = 2 [4Fe-4S](1+)-[protein] + 2 [Dph3] + NAD(+) + H(+) [RHEA:71239]
  [3Fe-4S](1+)-[protein] + Fe(2+)-[Dph3] = [3Fe-4S](0)-[protein] + Fe(3+)-[Dph3] [RHEA:71235]
Other members. Genes: DPH2 (AKAW2_11355A, A0A146F1Z8), DPH4 (AKAW2_51414A, A0A146FJ99)
